Gut microbiome atlas model msp_1856: Fatty acid biosynthesis
Organism: unclassified Anaeroplasmataceae (metagenomic species pangenome msp_1856)
13 reactions.
The model file names no subsystems; reactions are grouped by the subsystem or pathway that their identifiers have in BiGG, VMH, KEGG or MetaCyc, so a group may be only a fragment of its pathway.

1. Acetyl-CoA:carbon-dioxide ligase (ADP-forming) (rxn00533), EC 6.4.1.2
   ATP + Acetyl-CoA + H2CO3 <-> ADP + Phosphate + H+ + Malonyl-CoA  (cytosol)

2. Palmitate:CoA ligase (AMP-forming) (rxn00947), EC 6.2.1.3
   ATP + CoA + H+ + Palmitate -> PPi + AMP + Palmitoyl-CoA  (cytosol)

3. (3R)-3-Hydroxypalmitoyl-[acyl-carrier-protein]:NADP+ oxidoreductase (rxn05336), EC 1.1.1.100, 2.3.1.85, 2.3.1.86
   NADPH + H+ + 3-oxohexadecanoyl-acp -> NADP + R-3-hydroxypalmitoyl-acyl-carrierprotein-  (cytosol)

4. (3R)-3-Hydroxyhexanoyl-[acyl-carrier-protein]:NADP+ oxidoreductase (rxn05337), EC 1.1.1.100, 2.3.1.85, 2.3.1.86
   NADPH + H+ + 3-Oxohexanoyl-[acp] -> NADP + D-3-Hydroxyhexanoyl-[acp]  (cytosol)

5. (3R)-3-Hydroxydecanoyl-[acyl-carrier-protein]:NADP+ oxidoreductase (rxn05338), EC 1.1.1.100, 2.3.1.85, 2.3.1.86
   NADPH + H+ + 3-oxodecanoyl-acp -> NADP + (R)-3-Hydroxydecanoyl-[acyl-carrier protein]  (cytosol)

6. (3R)-3-Hydroxybutanoyl-[acyl-carrier protein]:NADP+ oxidoreductase (rxn05339), EC 1.1.1.100, 2.3.1.85, 2.3.1.86
   NADP + (R)-3-Hydroxybutanoyl-[acyl-carrier protein] <-> NADPH + H+ + Acetoacetyl-ACP  (cytosol)

7. (3R)-3-Hydroxydodecanoyl-[acyl-carrier-protein]:NADP+ oxidoreductase (rxn05340), EC 1.1.1.100, 2.3.1.85, 2.3.1.86
   NADPH + H+ + 3-oxododecanoyl-acp -> NADP + D-3-Hydroxydodecanoyl-[acp]  (cytosol)

8. (3R)-3-Hydroxyoctanoyl-[acyl-carrier-protein]:NADP+ oxidoreductase (rxn05341), EC 1.1.1.100, 2.3.1.85, 2.3.1.86
   NADPH + H+ + 3-oxooctanoyl-acp -> NADP + (R)-3-Hydroxyoctanoyl-[acyl-carrier protein]  (cytosol)

9. (3R)-3-Hydroxytetradecanoyl-[acyl-carrier-protein]:NADP+ (rxn05342), EC 1.1.1.100, 2.3.1.85, 2.3.1.86
   NADPH + H+ + 3-oxotetradecanoyl-acp -> NADP + HMA  (cytosol)

10. Dodecanoyl-[acyl-carrier-protein] hydrolase (rxn06556), EC 3.1.2.21, 3.1.2.14
   H2O + Dodecanoyl-ACP -> H+ + ddca + ACP  (cytosol)

11. 3oxoacyl-acp reductase (c18:0) (rxn07577), EC 1.1.1.100
   NADPH + H+ + 3-Oxostearoyl-[acp] -> NADP + 3-Hydroxystearoyl-[acp]  (cytosol)

12. fatty-acyl-ACP hydrolase (rxn08433), EC 3.1.2.14, 3.1.2.-
   H2O + Decanoyl-ACP -> H+ + Decanoate + ACP  (cytosol)

13. fatty-acyl-ACP hydrolase (rxn08438), EC 3.1.2.14, 3.1.2.-
   H2O + Octanoyl-ACP -> H+ + octanoate + ACP  (cytosol)